EMBL GEMs Dyadobacter alkalitolerans DSM 23607: Membrane Lipid Metabolism
Organism: Dyadobacter alkalitolerans DSM 23607
43 reactions and 22 genes.
The model file names no subsystems; reactions are grouped by the subsystem or pathway that their identifiers have in BiGG, VMH, KEGG or MetaCyc, so a group may be only a fragment of its pathway.

reaction | equation | compartment | EC | gene rule | PMID
Acetyl-CoA acyltransferase (hexadecanoyl-CoA), (r) | 3-Oxooctadecanoyl-CoA + CoA ⇌ Acetyl-CoA + Palmitoyl-CoA (n-C16:0CoA) | cytosol | - | WP_026629988.1 | -
Acetyl-CoA C-acetyltransferase | 2 Acetyl-CoA ⇌ Acetoacetyl-CoA + CoA | cytosol | 2.3.1.9 | WP_026629988.1 | -
3-hydroxyacyl-CoA dehydrogenase (acetoacetyl-CoA) | Acetoacetyl-CoA + H+ + NADH ⇌ (S)-3-Hydroxybutanoyl-CoA + NAD+ | cytosol | 1.1.1.35 | WP_026630427.1 | -
3-hydroxyacyl-CoA dehydratase (3-hydroxybutanoyl-CoA) | (S)-3-Hydroxybutanoyl-CoA ⇌ Crotonoyl-CoA + H2O | cytosol | 4.2.1.55 | WP_026629230.1 | -
3-hydroxyacyl-CoA dehydrogenase (acetoacetyl-CoA) | (S)-3-Hydroxybutanoyl-CoA + NAD+ → Acetoacetyl-CoA + H+ + NADH | cytosol | 1.1.1.35 | WP_026630647.1 | -
Acetyl-CoA C-acyltransferase (butanoyl-CoA) (r) | Acetyl-CoA + Butanoyl-CoA ⇌ 3-Oxohexanoyl-CoA + CoA | cytosol | 2.3.1.9 | WP_026629988.1 or WP_026632006.1 | -
3-hydroxyacyl-CoA dehydrogenase (3-oxohexanoyl-CoA) | 3-Oxohexanoyl-CoA + H+ + NADH ⇌ (S)-3-Hydroxyhexanoyl-CoA + NAD+ | cytosol | 1.1.1.35 | WP_026630427.1 or WP_051350291.1 | -
3-hydroxyacyl-CoA dehydratase (3-hydroxyhexanoyl-CoA) | (S)-3-Hydroxyhexanoyl-CoA ⇌ H2O + Trans-Hex-2-enoyl-CoA | cytosol | 4.2.1.74 | WP_026629230.1 | -
3-hydroxyacyl-CoA dehydrogenase (3-oxohexanoyl-CoA) | (S)-3-Hydroxyhexanoyl-CoA + NAD+ → 3-Oxohexanoyl-CoA + H+ + NADH | cytosol | 1.1.1.35 | WP_026630647.1 | -
Acetyl-CoA C-acyltransferase (hexanoyl-CoA) (r) | Acetyl-CoA + Hexanoyl-CoA (n-C6:0CoA) ⇌ 3-Oxooctanoyl-CoA + CoA | cytosol | 2.3.1.9 | WP_026629988.1 or WP_026632006.1 | -
3-hydroxyacyl-CoA dehydrogenase (3-oxooctanoyl-CoA) | 3-Oxooctanoyl-CoA + H+ + NADH ⇌ (S)-3-Hydroxyoctanoyl-CoA + NAD+ | cytosol | 1.1.1.35 | WP_026630427.1 or WP_051350291.1 | -
3-hydroxyacyl-CoA dehydratase (3-hydroxyoctanoyl-CoA) | (S)-3-Hydroxyoctanoyl-CoA ⇌ H2O + Trans-Oct-2-enoyl-CoA | cytosol | 4.2.1.74 | WP_026629230.1 | -
Acyl-CoA dehydrogenase (octanoyl-CoA) | FAD + Octanoyl-CoA (n-C8:0CoA) ⇌ FADH2 + Trans-Oct-2-enoyl-CoA | cytosol | 1.3.99.3 | - | -
3-hydroxyacyl-CoA dehydrogenase (3-oxooctanoyl-CoA) | (S)-3-Hydroxyoctanoyl-CoA + NAD+ → 3-Oxooctanoyl-CoA + H+ + NADH | cytosol | 1.1.1.35 | WP_026630647.1 | -
Acetyl-CoA C-acyltransferase (octanoyl-CoA) (r) | Acetyl-CoA + Octanoyl-CoA (n-C8:0CoA) ⇌ 3-Oxodecanoyl-CoA + CoA | cytosol | 2.3.1.9 | WP_026629988.1 or WP_026632006.1 | -
3-hydroxyacyl-CoA dehydrogenase (3-oxodecanoyl-CoA) | 3-Oxodecanoyl-CoA + H+ + NADH ⇌ (S)-3-Hydroxydecanoyl-CoA + NAD+ | cytosol | 1.1.1.35 | WP_026630427.1 or WP_051350291.1 | -
3-hydroxyacyl-CoA dehydratase (3-hydroxydecanoyl-CoA) | (S)-3-Hydroxydecanoyl-CoA ⇌ Trans-Dec-2-enoyl-CoA + H2O | cytosol | 4.2.1.74 | WP_026629230.1 | -
Acyl-CoA dehydrogenase (decanoyl-CoA) | Decanoyl-CoA (n-C10:0CoA) + FAD ⇌ Trans-Dec-2-enoyl-CoA + FADH2 | cytosol | 1.3.99.3 | - | -
3-hydroxyacyl-CoA dehydrogenase (3-oxodecanoyl-CoA) | (S)-3-Hydroxydecanoyl-CoA + NAD+ → 3-Oxodecanoyl-CoA + H+ + NADH | cytosol | 1.1.1.35 | WP_026630647.1 | -
Acetyl-CoA C-acyltransferase (dodecanoyl-CoA) (r) | Acetyl-CoA + Dodecanoyl-CoA (n-C12:0CoA) ⇌ 3-Oxotetradecanoyl-CoA + CoA | cytosol | 2.3.1.9 | WP_026629988.1 | -
3-hydroxyacyl-CoA dehydrogenase (3-oxotetradecanoyl-CoA) | 3-Oxotetradecanoyl-CoA + H+ + NADH ⇌ (S)-3-Hydroxytetradecanoyl-CoA + NAD+ | cytosol | 1.1.1.35 | WP_026630427.1 or WP_051350291.1 | -
3-hydroxyacyl-CoA dehydratase (3-hydroxytetradecanoyl-CoA) | (S)-3-Hydroxytetradecanoyl-CoA ⇌ H2O + Trans-Tetradec-2-enoyl-CoA | cytosol | 4.2.1.74 | WP_026629230.1 | -
3-cis-2-trans-enoyl-CoA isomerase | Tetradecenoyl-CoA (n-C14:1CoA) ⇌ Trans-Tetradec-2-enoyl-CoA | cytosol | 5.3.3.8 | WP_026629230.1 | -
3-hydroxyacyl-CoA dehydrogenase (3-oxotetradecanoyl-CoA) | (S)-3-Hydroxytetradecanoyl-CoA + NAD+ → 3-Oxotetradecanoyl-CoA + H+ + NADH | cytosol | 1.1.1.35 | WP_026630647.1 | -
Acetyl-CoA C-acyltransferase (tetradecanoyl-CoA) (r) | Acetyl-CoA + Tetradecanoyl-CoA (n-C14:0CoA) ⇌ 3-Oxohexadecanoyl-CoA + CoA | cytosol | 2.3.1.9 | WP_026629988.1 or WP_026632006.1 | -
3-hydroxyacyl-CoA dehydrogenase (3-oxohexadecanoyl-CoA) | 3-Oxohexadecanoyl-CoA + H+ + NADH ⇌ (S)-3-Hydroxyhexadecanoyl-CoA + NAD+ | cytosol | 1.1.1.35 | WP_026630427.1 or WP_051350291.1 | -
3-hydroxyacyl-CoA dehydratase (3-hydroxyhexadecanoyl-CoA) | (S)-3-Hydroxyhexadecanoyl-CoA ⇌ H2O + Trans-Hexadec-2-enoyl-CoA | cytosol | 4.2.1.74 | WP_026629230.1 | -
3-cis-2-trans-enoyl-CoA isomerase | Hexadecenoyl-CoA (n-C16:1CoA) ⇌ Trans-Hexadec-2-enoyl-CoA | cytosol | 5.3.3.8 | WP_026629230.1 | -
3-hydroxyacyl-CoA dehydrogenase (3-oxohexadecanoyl-CoA) | (S)-3-Hydroxyhexadecanoyl-CoA + NAD+ → 3-Oxohexadecanoyl-CoA + H+ + NADH | cytosol | 1.1.1.35 | WP_026630647.1 | -
Acetyl-CoA carboxylase | Acetyl-CoA + ATP + Bicarbonate → ADP + H+ + Malonyl-CoA + Phosphate | cytosol | 6.4.1.2 | (WP_026628509.1 and WP_026628530.1) or (WP_026629314.1 and WP_026629315.1 and WP_026630441.1 and WP_026631748.1) | -
Malonyl-CoA-ACP transacylase | Acyl carrier protein + Malonyl-CoA ⇌ CoA + Malonyl-[acyl-carrier protein] | cytosol | 2.3.1.86 | WP_026629479.1 | -
Beta-ketoacyl-ACP synthase | Acetyl-ACP + H+ + Malonyl-[acyl-carrier protein] → Acyl carrier protein + Acetoacetyl-ACP + CO2 | cytosol | 2.3.1.86 | WP_026629554.1 or WP_026630156.1 or WP_026630164.1 or WP_026630912.1 or WP_026631590.1 | -
Acetyl-CoA ACP transacylase | Acyl carrier protein + Acetyl-CoA ⇌ Acetyl-ACP + CoA | cytosol | 2.3.1.86 | WP_026629554.1 or WP_026630156.1 or WP_026630164.1 or WP_026630912.1 or (WP_026629522.1 and WP_084439573.1) or (WP_026629555.1 and WP_026630912.1) | -
Beta-ketoacyl-ACP synthase (2) | Acetyl-CoA + H+ + Malonyl-[acyl-carrier protein] → Acetoacetyl-ACP + CO2 + CoA | cytosol | 2.3.1.180 | WP_026629522.1 or WP_026629554.1 or WP_026630156.1 or WP_026630912.1 | -
3-hydroxy-myristoyl-ACP synthesis | Dodecanoyl-ACP (n-C12:0ACP) + 2 H+ + Malonyl-[acyl-carrier protein] + NADPH → (R)-3-Hydroxytetradecanoyl-[acyl-carrier protein] + Acyl carrier protein + CO2 + NADP+ | cytosol | - | (WP_026629554.1 and WP_051350222.1) or (WP_026630164.1 and WP_051350222.1) | -
Malonyl-ACP decarboxylase | H+ + Malonyl-[acyl-carrier protein] → Acetyl-ACP + CO2 | cytosol | 4.1.1.87 | WP_026629554.1 or WP_026630156.1 or WP_026630164.1 or WP_026630912.1 | -
Acyl-CoA dehydrogenase (octadecanoyl-CoA) | FAD + Stearoyl-CoA (n-C18:0CoA) ⇌ FADH2 + Trans-Octadec-2-enoyl-CoA | cytosol | - | - | -
3-cis-2-trans-enoyl-CoA isomerase | Octadecenoyl-CoA (n-C18:1CoA) ⇌ Trans-Octadec-2-enoyl-CoA | cytosol | 5.3.3.8 | WP_026629230.1 | -
3-hydroxyacyl-CoA dehydratase (3-hydroxyoctadecanoyl-CoA) | (S)-3-Hydroxyoctadecanoyl-CoA ⇌ H2O + Trans-Octadec-2-enoyl-CoA | cytosol | 4.2.1.134 | WP_026629230.1 | -
3-hydroxyacyl-CoA dehydrogenase (3-oxooctadecanoyl-CoA), peroxisomal | 3-Oxooctadecanoyl-CoA + H+ + NADH ⇌ (S)-3-Hydroxyoctadecanoyl-CoA + NAD+ | cytosol | 1.1.1.35 | WP_026630427.1 | -
Acetyl-CoA C-acyltransferase (decanoyl-CoA) (r) | 3-Oxododecanoyl-CoA + CoA → Acetyl-CoA + Decanoyl-CoA (n-C10:0CoA) | cytosol | 2.3.1.9 | WP_026629988.1 | -
3-hydroxyacyl-CoA dehydrogenase (3-oxododecanoyl-CoA) | 3-Oxododecanoyl-CoA + H+ + NADH ⇌ (S)-3-Hydroxydodecanoyl-CoA + NAD+ | cytosol | 1.1.1.35 | WP_026630427.1 or WP_051350291.1 | -
3-hydroxyacyl-CoA dehydrogenase (3-oxododecanoyl-CoA) | (S)-3-Hydroxydodecanoyl-CoA + NAD+ → 3-Oxododecanoyl-CoA + H+ + NADH | cytosol | 1.1.1.35 | WP_026630647.1 | -

Genes: WP_026629988.1, WP_026632006.1, WP_026628509.1, WP_026628530.1, WP_026629314.1, WP_026629315.1, WP_026630441.1, WP_026631748.1, WP_026629554.1, WP_026630156.1, WP_026630164.1, WP_026630912.1, WP_026629522.1, WP_084439573.1, WP_026629555.1, WP_026629230.1, WP_026630427.1, WP_026630647.1, WP_051350291.1, WP_026631590.1, WP_051350222.1, WP_026629479.1